# Glycosphingolipid biosynthesis - lacto and neolacto series - Camelina sativa (false flax)
KEGG pathway csat00601
Organism: Camelina sativa (false flax) (Eukaryotes > Plants > Eudicots > Mustard family)
Derived from the reference map by orthology, which does not show that the pathway is active here.
Class: Metabolism > Glycan biosynthesis and metabolism

Reactions
* Paragloboside => IV4Gala-nLc4-Cer. UDP-D-galactose + Paragloboside <=> UDP + IV4Gala-nLc4-Cer (R11375, EC 2.4.1.228). Catalysed by lactosylceramide 4-alpha-galactosyltransferase: 104725095, 104734178, 104745062, 104771514, 104785659, 104788923, 104792610, 109128472.
